# Ribosome - Nocardiopsis gilva
KEGG pathway ngv03010
Organism: Nocardiopsis gilva (Prokaryotes > Bacteria > Actinomycetota > Nocardiopsis)
The steps and any description are KEGG's general ones. This genome's genes are matched to them by orthology.
Class: Genetic Information Processing > Translation

[Genes]
- CDO52_12570: 30S ribosomal protein S1 [K02945]
- rpsB (CDO52_08935): 30S ribosomal protein S2 [K02967]
- CDO52_25190: 30S ribosomal protein S3 [K02982]
- CDO52_11435: 30S ribosomal protein S4 [K02986]
- CDO52_25135: 30S ribosomal protein S5 [K02988]
- CDO52_01960: 30S ribosomal protein S6 [K02990]
- CDO52_25240: 30S ribosomal protein S7 [K02992]
- rpsH (CDO52_25150): 30S ribosomal protein S8 [K02994]
- CDO52_25050: 30S ribosomal protein S9 [K02996]
- CDO52_25225: 30S ribosomal protein S10 [K02946]
- CDO52_25085: 30S ribosomal protein S11 [K02948]
- CDO52_25245: 30S ribosomal protein S12 [K02950]
- CDO52_25090: 30S ribosomal protein S13 [K02952]
- CDO52_17680: 30S ribosomal protein S14 [K02954]
- CDO52_25155: type Z 30S ribosomal protein S14 [K02954]
- CDO52_09685: 30S ribosomal protein S15 [K02956]
- CDO52_08870: 30S ribosomal protein S16 [K02959]
- CDO52_25175: 30S ribosomal protein S17 [K02961]
- rpsR (CDO52_17700): 30S ribosomal protein S18 [K02963]
- rpsR (CDO52_01950): 30S ribosomal protein S18 [K02963]
- CDO52_25200: 30S ribosomal protein S19 [K02965]
- CDO52_09945: 30S ribosomal protein S20 [K02968]
- CDO52_25285: 50S ribosomal protein L1 [K02863]
- CDO52_25205: 50S ribosomal protein L2 [K02886]
- CDO52_25220: 50S ribosomal protein L3 [K02906]
- CDO52_25215: 50S ribosomal protein L4 [K02926]
- CDO52_25160: 50S ribosomal protein L5 [K02931]
- CDO52_25145: 50S ribosomal protein L6 [K02933]
- CDO52_25265: 50S ribosomal protein L7/L12 [K02935]
- CDO52_01945: 50S ribosomal protein L9 [K02939]
- CDO52_25270: 50S ribosomal protein L10 [K02864]
- rplK (CDO52_25290): 50S ribosomal protein L11 [K02867]
- CDO52_25055: 50S ribosomal protein L13 [K02871]
- CDO52_25170: 50S ribosomal protein L14 [K02874]
- CDO52_25125: 50S ribosomal protein L15 [K02876]
- CDO52_25185: 50S ribosomal protein L16 [K02878]
- CDO52_25075: 50S ribosomal protein L17 [K02879]
- CDO52_25140: 50S ribosomal protein L18 [K02881]
- CDO52_08890: 50S ribosomal protein L19 [K02884]
- CDO52_19170: 50S ribosomal protein L20 [K02887]
- rplU (CDO52_09995): 50S ribosomal protein L21 [K02888]
- rplV (CDO52_25195): 50S ribosomal protein L22 [K02890]
- CDO52_25210: 50S ribosomal protein L23 [K02892]
- CDO52_25165: 50S ribosomal protein L24 [K02895]
- CDO52_06405: 50S ribosomal protein L25 [K02897]
- CDO52_10000: 50S ribosomal protein L27 [K02899]
- rpmB (CDO52_08775): 50S ribosomal protein L28 [K02902]
- CDO52_17675: 50S ribosomal protein L28 [K02902]
- CDO52_25180: 50S ribosomal protein L29 [K02904]
- CDO52_25130: 50S ribosomal protein L30 [K02907]
- rpmE (CDO52_23195): 50S ribosomal protein L31 [K02909]
- CDO52_14870: type B 50S ribosomal protein L31 [K02909]
- CDO52_08800: 50S ribosomal protein L32 [K02911]
- rpmF (CDO52_14865): 50S ribosomal protein L32 [K02911]
- rpmG (CDO52_14875): 50S ribosomal protein L33 [K02913]
- rpmG (CDO52_25340): 50S ribosomal protein L33 [K02913]
- CDO52_02085: 50S ribosomal protein L34 [K02914]
- CDO52_19175: 50S ribosomal protein L35 [K02916]
- CDO52_25095: 50S ribosomal protein L36 [K02919]
- CDO52_02370: 16S ribosomal RNA [K01977]
- CDO52_24840: 16S ribosomal RNA [K01977]
- CDO52_19030: 16S ribosomal RNA [K01977]
- CDO52_22865: 16S ribosomal RNA [K01977]
- CDO52_03130: 16S ribosomal RNA [K01977]
- CDO52_04330: 16S ribosomal RNA [K01977]
- CDO52_03135: 23S ribosomal RNA [K01980]
- CDO52_04335: 23S ribosomal RNA [K01980]
- CDO52_19025: 23S ribosomal RNA [K01980]
- CDO52_22860: 23S ribosomal RNA [K01980]
- CDO52_24835: 23S ribosomal RNA [K01980]
- CDO52_02375: 23S ribosomal RNA [K01980]
